# Propanoate metabolism - Paraperibacillus esterisolvens
KEGG pathway pest00640
Organism: Paraperibacillus esterisolvens (Prokaryotes > Bacteria > Bacilli > Paraperibacillus)
The steps and any description are KEGG's general ones. This genome's genes are matched to them by orthology.
Only part of this genome's gene assignments is listed here.
Class: Metabolism > Carbohydrate metabolism

[Reactions]
* Oxaloacetate + Propanoyl-CoA <=> 2-Methylcitrate. 2-Methylcitrate + CoA <=> Propanoyl-CoA + Oxaloacetate + H2O (R00931, EC 2.3.3.5). Catalysed by 2-methylcitrate synthase: citZ (V1501_16310).
* (Z)-But-2-ene-1,2,3-tricarboxylate <=> (2S,3R)-3-Hydroxybutane-1,2,3-tricarboxylate. (2S,3R)-3-Hydroxybutane-1,2,3-tricarboxylate <=> (Z)-But-2-ene-1,2,3-tricarboxylate + H2O (R04425, EC 4.2.1.99). Catalysed by aconitate hydratase A / 2-methylisocitrate dehydratase: acnA (V1501_10405).
* Propanoyl phosphate <=> Propanoyl-CoA. Propanoyl-CoA + Orthophosphate <=> Propanoyl phosphate + CoA (R00921, EC 2.3.1.8). Catalysed by phosphate acetyltransferase: pta (V1501_20630).
* Acetyl-CoA => Malonyl-CoA. ATP + Acetyl-CoA + HCO3- <=> ADP + Orthophosphate + Malonyl-CoA (R00742, EC 6.4.1.2). Catalysed by acetyl-CoA carboxylase carboxyl transferase subunit beta: accD (V1501_16345).
* Succinate <=> Succinyl-CoA. ATP + Succinate + CoA <=> ADP + Orthophosphate + Succinyl-CoA (R00405, EC 6.2.1.5). Catalysed by succinyl-CoA synthetase alpha subunit: sucD (V1501_07310); succinyl-CoA synthetase beta subunit: sucC (V1501_07305).
* Glycerone phosphate => Methylglyoxal. Glycerone phosphate <=> Methylglyoxal + Orthophosphate (R01016, EC 4.2.3.3). Catalysed by methylglyoxal synthase: mgsA (V1501_13645).
